Organism: Beta vulgaris subsp. vulgaris
Source: MapMan bin assignment (MapMan store resource 534)

Subgroup 1 (5):
bv3_056660_zdfx, bv4_088910_wjww, bv8_189020_oaig, bv8_197680_cuiy, bv8_199370_ouqu

Subgroup 2 (9):
bv6_132530_edyz, bv8_185830_qseo, bv_004310_eiqd, bv7_178890_egns, bv_008540_puhq, bv1_000400_zfic, bv9_203210_pypp, bv7_171850_enuy, bv6_134510_ftsu

Subgroup 3 (6):
bv6_136320_cinr, bv4_086810_ozwj, bv_005890_tddx, bv8_189300_qxkz, bv5_103910_hqhp, bv3_056750_gpsu

Subgroup 4 (11):
bv_013110_okxw, bv9_206000_gykw, bv5_118250_fajy, bv7_175760_ijdh, bv1_002660_sged, bv9_213810_deig, bv4_089890_fypy, bv3_070780_odiu, bv4_081870_uxmo, bv7_157360_rfww, bv5_103690_umfp

MapMan bin: Protein modification > phosphorylation > STE protein kinase superfamily
Identifier: 18.4.2
Parent bin: Protein modification > phosphorylation
Child terms with annotated genes: Protein modification > phosphorylation > STE protein kinase superfamily > protein kinase (MAPKK) (5); Protein modification > phosphorylation > STE protein kinase superfamily > protein kinase (MAP3K-MEKK) (9); Protein modification > phosphorylation > STE protein kinase superfamily > protein kinase (MAP4K) (6); Protein modification > phosphorylation > STE protein kinase superfamily > protein kinase (MAP3K-WNK) (11)
